One subsystem of Psolitum (Penicillium-GEMs), a genome-scale metabolic model of Penicillium solitum: 4 reactions and 4 genes.
The model file names no subsystems; reactions are grouped by the subsystem or pathway that their identifiers have in BiGG, VMH, KEGG or MetaCyc, so a group may be only a fragment of its pathway.

- L-serine + L-phenylalanine + 2 ATP → 2 phosphate + 2 H+ + cyclo(L-Phe-L-Ser) + 2 ADP in the CCO-CYTOSOL. no name ENZRXN-23079, encoded by PENSP10T00000003495.
- cyclo(L-Phe-L-Ser) + 2 H+ + 2 oxygen + 2 NAD(P)H → 3-benzyl-3,6-dihydroxy-6-(hydroxymethyl)-diketopiperazine + 2 NAD(P)+ + 2 H2O in the CCO-CYTOSOL. cyclo(L-Phe-L-Ser) monooxygenase, encoded by PENSP10T00000004412.
- 3-benzyl-3,6 -bis(glutathione)- 6-(hydroxymethyl)-diketopiperazine → 2 5-oxo-L-proline + 3-benzyl-3,6 -bis(cysteinylglycine)- 6-(hydroxymethyl)-diketopiperazine in the CCO-CYTOSOL. 3-benzyl-3,6 -bis(glutathione)- 6-(hydroxymethyl)-diketopiperazine gamma-glutamyltransferase, encoded by PENSP10T00000007800.
- 2 H2O + 3-benzyl-3,6 -bis(cysteinylglycine)- 6-(hydroxymethyl)-diketopiperazine → 2 glycine + 3-benzyl-3,6 -bis(cysteinyl)- 6-(hydroxymethyl)-diketopiperazine in the CCO-CYTOSOL. no name ENZRXN-23083, encoded by PENSP10T00000010175.

Subsystem: gliotoxin biosynthesis